One subsystem of 570374.3 (emmamglass/ProbioticsAndWomensHealth), a genome-scale metabolic model of Corynebacterium sanguinis: 13 reactions and 4 genes.
The model file names no subsystems; reactions are grouped by the subsystem or pathway that their identifiers have in BiGG, VMH, KEGG or MetaCyc, so a group may be only a fragment of its pathway.
Gene identifiers with a prefix, such as csan:E3227_07355, appear to be sequence matches in KEGG and can belong to other species.

- (2E,6Z,9Z,12Z,15Z,18Z)-Tetracosahexa-2,6,9,12,15,18-enoyl-CoA + FADH2 → (6Z,9Z,12Z,15Z,18Z)-Tetracosapentaenoyl-CoA + FAD in the cytosol. rxn07740 (EC 1.3.3.6), encoded by csan:E3227_07355.
- (2E,6Z,9Z,12Z,15Z,18Z,21Z)-Tetracosahepta-2,6,9,12,15,18,21-enoyl- CoA + FADH2 → (6Z,9Z,12Z,15Z,18Z,21Z)-Tetracosahexaenoyl-CoA + FAD in the cytosol. rxn07724 (EC 1.3.3.6), encoded by csan:E3227_07355.
- 3-Oxostearoyl-CoA + NADPH + H+ ⇌ 3-Hydroxystearoyl-CoA + NADP in the cytosol. rxn07573 (EC 1.1.1.-), encoded by abas:ACPOL_0609 or csan:E3227_07345.
- (5Z,8Z,11Z,14Z,17Z)-Icosapentaenoyl-CoA + H2O → Eicosapentaenoic acid + CoA + H+ in the cytosol. rxn11714 (EC 3.1.2.2), encoded by led:BBK82_20585.
- 8,11,14-Icosatrienoyl-CoA + H2O → 8,11,14-Icosatrienoate + CoA + H+ in the cytosol. rxn11717 (EC 3.1.2.2), encoded by led:BBK82_20585.
- Icosanoyl-CoA + H2O → Arachidic acid + CoA + H+ in the cytosol. Arachidoyl-Coa Hydrolase (EC 3.1.2.2), encoded by led:BBK82_20585.
- Oleoyl-CoA + H2O → Oleate + CoA + H+ in the cytosol. Oleoyl-CoA hydrolase (EC 3.1.2.-, 3.1.2.2), encoded by led:BBK82_20585.
- alpha-Linolenoyl-CoA + H2O → Linolenate + CoA + H+ in the cytosol. rxn11713 (EC 3.1.2.2), encoded by led:BBK82_20585.
- strcoa + H2O → ocdca + CoA + H+ in the cytosol. Stearoyl-CoA hydrolase (EC 3.1.2.2), encoded by led:BBK82_20585.
- (4Z,7Z,10Z,13Z,16Z,19Z)-Docosahexaenoyl-CoA + H2O → Docosahexaenoic acid + CoA + H+ in the cytosol. rxn11715 (EC 3.1.2.2), encoded by led:BBK82_20585.
- Linoleoyl-CoA + H2O → Linoleate + CoA + H+ in the cytosol. LINOLEOYL-RXN (EC 3.1.2.-, 3.1.2.2), encoded by led:BBK82_20585.
- gamma-Linolenoyl-CoA + H2O → Gamolenic acid + CoA + H+ in the cytosol. rxn11716 (EC 3.1.2.2), encoded by led:BBK82_20585.
- Arachidonyl-CoA + H2O → Arachidonate + CoA + H+ in the cytosol. R08183 (EC 3.1.2.2), encoded by led:BBK82_20585.

Genes: csan:E3227_07355, abas:ACPOL_0609, csan:E3227_07345, led:BBK82_20585

Subsystem: Biosynthesis of unsaturated fatty acids